Organism: Cellulomonas denverensis. Proteins placed by automatic annotation (unreviewed entries).

Sub-pathway: chorismate from D-erythrose 4-phosphate and phosphoenolpyruvate
Step 1 of 7: 3-deoxy-7-phosphoheptulonate synthase (EC 2.5.1.54). Genes: HGA03_11470 (A0A7X6KVX4)
  D-erythrose 4-phosphate + phosphoenolpyruvate + H2O = 7-phospho-2-dehydro-3-deoxy-D-arabino-heptonate + phosphate [RHEA:14717]
Step 2 of 7: 3-dehydroquinate synthase (EC 4.2.3.4). Genes: aroB (HGA03_04280, A0A7X6KT88)
  7-phospho-2-dehydro-3-deoxy-D-arabino-heptonate = 3-dehydroquinate + phosphate [RHEA:21968]
Step 3 of 7: 3-dehydroquinate dehydratase (EC 4.2.1.10). Genes: aroD (HGA03_13385, A0A7X6KXD0)
  3-dehydroquinate = 3-dehydroshikimate + H2O [RHEA:21096]
Step 4 of 7: shikimate dehydrogenase (NADP(+)) (EC 1.1.1.25); quinate/shikimate dehydrogenase [NAD(P)(+)] (EC 1.1.1.282); quinate/shikimate dehydrogenase (NAD(+)) (EC 1.1.1.24). Genes: aroE (HGA03_13390, A0A7X6KWQ8)
  shikimate + NADP(+) = 3-dehydroshikimate + NADPH + H(+) [RHEA:17737]
  L-quinate + NAD(+) = 3-dehydroquinate + NADH + H(+) [RHEA:22364]
  shikimate + NAD(+) = 3-dehydroshikimate + NADH + H(+) [RHEA:17741]
Step 5 of 7: shikimate kinase (EC 2.7.1.71). Genes: aroK (HGA03_04275, A0A7X6KU67), aroK (HGA03_17780, A0A7X6KYG5)
  shikimate + ATP = 3-phosphoshikimate + ADP + H(+) [RHEA:13121]
Step 6 of 7: 3-phosphoshikimate 1-carboxyvinyltransferase (EC 2.5.1.19). Genes: aroA (HGA03_07805, A0A7X6KUI8)
  3-phosphoshikimate + phosphoenolpyruvate = 5-O-(1-carboxyvinyl)-3-phosphoshikimate + phosphate [RHEA:21256]
Step 7 of 7: chorismate synthase (EC 4.2.3.5). Genes: aroC (HGA03_04270, A0A7X6KTU9)
  5-O-(1-carboxyvinyl)-3-phosphoshikimate = chorismate + phosphate [RHEA:21020]

Pathway: chorismate biosynthesis (metabolic intermediate biosynthesis) in Cellulomonas denverensis.
